A KEGG organism pathway
Organism: Quatrionicoccus australiensis (Prokaryotes > Bacteria > Betaproteobacteria > Quatrionicoccus)
Derived from the reference map by orthology, which does not show that the pathway is active here.

Reaction sequence 1
Step 1: Malonyl-[acyl-carrier protein] => Malonyl-[acp] methyl ester. S-Adenosyl-L-methionine + Malonyl-[acyl-carrier protein] <=> S-Adenosyl-L-homocysteine + Malonyl-[acp] methyl ester (R09543, EC 2.1.1.197). Catalysed by malonyl-CoA O-methyltransferase: bioC (KI612_07430), KI612_17070.
Step 2: Malonyl-[acp] methyl ester => 3-Ketoglutaryl-[acp] methyl ester. Malonyl-[acp] methyl ester + Malonyl-[acyl-carrier protein] <=> 3-Ketoglutaryl-[acp] methyl ester + CO2 + Acyl-carrier protein (R10115, EC 2.3.1.179, 2.3.1.41). Catalysed by 3-oxoacyl-[acyl-carrier-protein] synthase I: KI612_10300, KI612_19750; 3-oxoacyl-[acyl-carrier-protein] synthase II: fabF (KI612_09305), KI612_19690.
Step 3: 3-Ketoglutaryl-[acp] methyl ester => 3-Hydroxyglutaryl-[acp] methyl ester. 3-Ketoglutaryl-[acp] methyl ester + NADPH + H+ <=> 3-Hydroxyglutaryl-[acp] methyl ester + NADP+ (R10116, EC 1.1.1.100). Catalysed by 3-oxoacyl-[acyl-carrier protein] reductase: fabG (KI612_09295), fabG (KI612_19765).
Step 4: 3-Hydroxyglutaryl-[acp] methyl ester => Enoylglutaryl-[acp] methyl ester. 3-Hydroxyglutaryl-[acp] methyl ester <=> Enoylglutaryl-[acp] methyl ester + H2O (R10117, EC 4.2.1.59). Catalysed by 3-hydroxyacyl-[acyl-carrier-protein] dehydratase: fabZ (KI612_12100).
Step 5: Enoylglutaryl-[acp] methyl ester => Glutaryl-[acp] methyl ester. Enoylglutaryl-[acp] methyl ester + NADPH + H+ <=> Glutaryl-[acp] methyl ester + NADP+ (R10118, EC 1.3.1.10). Catalysed by enoyl-[acyl-carrier protein] reductase I: fabI (KI612_08635), fabI (KI612_15525).
Step 6: Glutaryl-[acp] methyl ester => 3-Ketopimeloyl-[acp] methyl ester. Glutaryl-[acp] methyl ester + Malonyl-[acyl-carrier protein] <=> 3-Ketopimeloyl-[acp] methyl ester + CO2 + Acyl-carrier protein (R10119, EC 2.3.1.179, 2.3.1.41). Catalysed by 3-oxoacyl-[acyl-carrier-protein] synthase I: KI612_10300, KI612_19750; 3-oxoacyl-[acyl-carrier-protein] synthase II: fabF, KI612_19690.
Step 7: 3-Ketopimeloyl-[acp] methyl ester => 3-Hydroxypimeloyl-[acp] methyl ester. 3-Ketopimeloyl-[acp] methyl ester + NADPH + H+ <=> 3-Hydroxypimeloyl-[acp] methyl ester + NADP+ (R10120, EC 1.1.1.100). Catalysed by 3-oxoacyl-[acyl-carrier protein] reductase: fabG.
Step 8: 3-Hydroxypimeloyl-[acp] methyl ester => Enoylpimeloyl-[acp] methyl ester. 3-Hydroxypimeloyl-[acp] methyl ester <=> Enoylpimeloyl-[acp] methyl ester + H2O (R10121, EC 4.2.1.59). Catalysed by 3-hydroxyacyl-[acyl-carrier-protein] dehydratase: fabZ.
Step 9: Enoylpimeloyl-[acp] methyl ester => Pimeloyl-[acyl-carrier protein] methyl ester. Enoylpimeloyl-[acp] methyl ester + NADPH + H+ <=> Pimeloyl-[acyl-carrier protein] methyl ester + NADP+ (R10122, EC 1.3.1.10). Catalysed by enoyl-[acyl-carrier protein] reductase I: fabI.
Step 10: Pimeloyl-[acyl-carrier protein] methyl ester => Pimeloyl-[acyl-carrier protein]. Pimeloyl-[acyl-carrier protein] methyl ester + H2O <=> Pimeloyl-[acyl-carrier protein] + Methanol (R09725, EC 3.1.1.85). Catalysed by pimeloyl-[acyl-carrier protein] methyl ester esterase: KI612_07435.

Reaction sequence 2
Step 1: Pimeloyl-[acyl-carrier protein] => 8-Amino-7-oxononanoate. Pimeloyl-[acyl-carrier protein] + L-Alanine <=> 8-Amino-7-oxononanoate + Acyl-carrier protein + CO2 (R10124, EC 2.3.1.47). Catalysed by 8-amino-7-oxononanoate synthase: bioF (KI612_07440).
Step 2: New starting compound: Pimeloyl-CoA => 8-Amino-7-oxononanoate. Pimeloyl-CoA + L-Alanine <=> 8-Amino-7-oxononanoate + CoA + CO2 (R03210, EC 2.3.1.47). Catalysed by 8-amino-7-oxononanoate synthase: bioF.
Step 3: 8-Amino-7-oxononanoate => 7,8-Diaminononanoate. S-Adenosyl-L-methionine + 8-Amino-7-oxononanoate <=> S-Adenosyl-4-methylthio-2-oxobutanoate + 7,8-Diaminononanoate (R03231, EC 2.6.1.62). Catalysed by adenosylmethionine---8-amino-7-oxononanoate aminotransferase: KI612_07480.
Step 4: 7,8-Diaminononanoate => Dethiobiotin. ATP + 7,8-Diaminononanoate + CO2 <=> ADP + Orthophosphate + Dethiobiotin (R03182, EC 6.3.3.3). Catalysed by dethiobiotin synthetase: bioD (KI612_07425).
Step 5: Dethiobiotin => Biotin. Dethiobiotin + Sulfur donor + 2 S-Adenosyl-L-methionine + 2 e- + 2 H+ <=> Biotin + 2 L-Methionine + 2 5'-Deoxyadenosine (R01078, EC 2.8.1.6). Catalysed by biotin synthase: bioB (KI612_17075).

Further reactions
* 8-Amino-7-(carboxyamino)nonanoate => Dethiobiotin. 8-Amino-7-(carboxyamino)nonanoate + ATP <=> Dethiobiotin + ADP + Orthophosphate (R12934, EC 6.3.3.3). Catalysed by dethiobiotin synthetase: bioD.
* Biotin => Biotinyl-5'-AMP. ATP + Biotin <=> Diphosphate + Biotinyl-5'-AMP (R01074, EC 6.3.4.15). Catalysed by BirA family transcriptional regulator, biotin operon repressor / biotin---[acetyl-CoA-carboxylase] ligase: KI612_02215.
* Biotinyl-5'-AMP => Holo-[carboxylase]. Biotinyl-5'-AMP + Apo-[carboxylase] <=> AMP + Holo-[carboxylase] (R05145, EC 6.3.4.15). Catalysed by BirA family transcriptional regulator, biotin operon repressor / biotin---[acetyl-CoA-carboxylase] ligase: KI612_02215.

Compounds on the reference map, across all species
L-Lysine; Urea; Biotin; 7,8-Diaminononanoate; Pimeloyl-CoA; 8-Amino-7-oxononanoate; Malonyl-[acyl-carrier protein]; Biotinyl-CoA; Dethiobiotin; Pimelate; Biocytin; Biotinyl-5'-AMP; Holo-[carboxylase]; Malonyl-[acp] methyl ester; Pimeloyl-[acyl-carrier protein]; Pimeloyl-[acyl-carrier protein] methyl ester; 3-Ketoglutaryl-[acp] methyl ester; 3-Hydroxyglutaryl-[acp] methyl ester; Enoylglutaryl-[acp] methyl ester; Glutaryl-[acp] methyl ester; 3-Ketopimeloyl-[acp] methyl ester; 3-Hydroxypimeloyl-[acp] methyl ester; Enoylpimeloyl-[acp] methyl ester; Bisnorbiotin; Tetranorbiotin; Biotin sulfoxide; Biotin sulfone; Long-chain acyl-[acyl-carrier protein]; 8-Amino-7-(carboxyamino)nonanoate

This pathway is Biotin metabolism - Quatrionicoccus australiensis.
KEGG pathway qau00780
Class: Metabolism > Metabolism of cofactors and vitamins

Biotin (vitamin H or vitamin B7) is the essential cofactor of biotin-dependent carboxylases, such as pyruvate carboxylase and acetyl-CoA carboxylase. Mammals cannot synthesize biotin, while in bacteria, fungi, and plants it is synthesized from pimelate thioester through different pathways. In E. coli and many organisms, pimelate thioester is derived from malonyl-ACP. The pathway starts with the methylation to malonyl-ACP methyl ester, followed by the fatty acid chain elongation cycle to form pimeloyl-ACP methyl ester, which is then demethylated to form pimeloyl-ACP. Pimeloyl-ACP is converted to biotin through the final four steps in the biotin bicyclic ring assembly, which are conserved among biotin-producing organisms. In B. subtilis, biotin is derived from pimeloyl-ACP formed by oxidative cleavage of long-chain acyl-ACPs. Some bacteria synthesize biotin from pimeloyl-CoA derived from pimelate. Biotin is covalently attached to biotin-dependent carboxylase by biotin protein ligase, also known as holocarboxylase synthase in mammals, to form an active holocarboxylase. After degradation of the biotinylated carboxylase into biocytin, it is further degraded by biotinidase to release free biotin, which is recycled in holocarboxylase synthesis. Biotin is catabolized by beta-oxidation of the valeric acid side chain or oxidation of sulfur in the heterocyclic ring.

Modules complete in this genome
* Biotin biosynthesis, pimeloyl-ACP/CoA => biotin (M00123)
* Pimeloyl-ACP biosynthesis, BioC-BioH pathway, malonyl-ACP => pimeloyl-ACP (M00572)

Related pathways
* Fatty acid biosynthesis; Lysine degradation
